EMBL GEMs Mycobacterium tusciae DSM 44153: Glycolysis / Gluconeogenesis
Organism: Mycobacterium tusciae DSM 44153
23 reactions and 34 genes.
The model file names no subsystems; reactions are grouped by the subsystem or pathway that their identifiers have in BiGG, VMH, KEGG or MetaCyc, so a group may be only a fragment of its pathway.

reaction | equation | compartment | EC | gene rule | PMID
ALCD2y: Alcohol dehydrogenase (ethanol, NADP) | Ethanol + NADP+ ⇌ Acetaldehyde + H+ + NADPH | cytosol | 1.1.1.1, 1.1.1.184, 1.1.1.2 | WP_083125097.1 or WP_083127681.1 or WP_083128460.1 | -
ENO: Enolase | D-Glycerate 2-phosphate ⇌ H2O + Phosphoenolpyruvate | cytosol | 4.2.1.11 | WP_083126668.1 | -
PYK: Pyruvate kinase | ADP + H+ + Phosphoenolpyruvate → ATP + Pyruvate | cytosol | 2.7.1.40 | WP_083125552.1 or WP_083126671.1 | -
LDH_L: L-lactate dehydrogenase | L-Lactate + NAD+ ⇌ H+ + NADH + Pyruvate | cytosol | 1.1.1.27 | WP_083124599.1 | -
PDH: Pyruvate dehydrogenase | CoA + NAD+ + Pyruvate → Acetyl-CoA + CO2 + NADH | cytosol | 2.3.1.12 | WP_083124163.1 and WP_083125371.1 and WP_083125430.1 | -
POR_syn: Pyruvate-ferredoxin oxidoreductase | CoA + Pyruvate + 2 Oxidized ferredoxin → Acetyl-CoA + CO2 + H+ + 2 Reduced ferredoxin | cytosol | 1.2.7.1, 1.2.7.11 | WP_083126913.1 | -
PPS: Phosphoenolpyruvate synthase | ATP + H2O + Pyruvate → AMP + 2 H+ + Phosphoenolpyruvate + Phosphate | cytosol | 2.7.9.2 | WP_083126918.1 | -
GCCc: Glycine-cleavage complex | NAD+ + Dihydrolipolprotein → H+ + NADH + Lipoylprotein | cytosol | 1.8.1.4 | WP_033717463.1 and WP_083124953.1 | -
HEX1: Hexokinase (D-glucose:ATP) | ATP + D-Glucose → ADP + D-Glucose 6-phosphate + H+ | cytosol | 2.7.1.2 | WP_083124500.1 | -
PGI: Glucose-6-phosphate isomerase | D-Glucose 6-phosphate ⇌ D-Fructose 6-phosphate | cytosol | 5.3.1.9 | WP_083126576.1 | -
PFK: Phosphofructokinase | ATP + D-Fructose 6-phosphate → ADP + D-Fructose 1,6-bisphosphate + H+ | cytosol | 2.7.1.11 | WP_083125976.1 and WP_083126886.1 | -
FBA: Fructose-bisphosphate aldolase | D-Fructose 1,6-bisphosphate ⇌ Dihydroxyacetone phosphate + Glyceraldehyde 3-phosphate | cytosol | 4.1.2.13 | WP_083124065.1 or WP_083128931.1 | -
TPI: Triose-phosphate isomerase | Dihydroxyacetone phosphate ⇌ Glyceraldehyde 3-phosphate | cytosol | 5.3.1.1 | WP_083123436.1 | -
GAPD: Glyceraldehyde-3-phosphate dehydrogenase | Glyceraldehyde 3-phosphate + NAD+ + Phosphate ⇌ 3-Phospho-D-glyceroyl phosphate + H+ + NADH | cytosol | 1.2.1.59 | WP_083123438.1 | -
PGK: Phosphoglycerate kinase | 3-Phospho-D-glycerate + ATP ⇌ 3-Phospho-D-glyceroyl phosphate + ADP | cytosol | 2.7.2.3 | WP_083123437.1 | -
FBP: Fructose-bisphosphatase | D-Fructose 1,6-bisphosphate + H2O → D-Fructose 6-phosphate + Phosphate | cytosol | 3.1.3.11 | WP_083126753.1 or WP_083128588.1 | -
PEPCK_re: PEPCK re | GTP + Oxaloacetate → CO2 + GDP + Phosphoenolpyruvate | cytosol | 4.1.1.32 | WP_083128180.1 | -
PGM: Phosphoglycerate mutase | D-Glycerate 2-phosphate ⇌ 3-Phospho-D-glycerate | cytosol | 5.4.2.12 | WP_083124188.1 or WP_083125401.1 or WP_083126371.1 or WP_083127981.1 | -
GLBRAN2: 1,4-alpha-glucan branching enzyme (glycogen -> bglycogen) | Glycogen → Branching glycogen | cytosol | 2.4.1.18 | WP_083125563.1 | -
GLDBRAN2: Glycogen debranching enzyme (bglycogen -> glycogen) | Branching glycogen → Glycogen | cytosol | 2.4.1.18 | WP_083127673.1 | -
GLCP: Glycogen phosphorylase | Glycogen + Phosphate → D-Glucose 1-phosphate | cytosol | - | WP_083125563.1 or WP_083125565.1 | -
GLGC: Glucose-1-phosphate adenylyltransferase | ATP + D-Glucose 1-phosphate + H+ → ADPglucose + Diphosphate | cytosol | 2.7.7.27 | WP_083123900.1 | -
GLCS1: Glycogen synthase (ADPGlc) | ADPglucose → ADP + Glycogen + H+ | cytosol | 2.4.1.21 | - | -